Propanoate metabolism in Pimelobacter simplex VKM Ac 2033D
Subsystem of EMBL GEMs Pimelobacter simplex VKM Ac 2033D, a genome-scale metabolic model of Pimelobacter simplex VKM Ac 2033D. It holds 3 reactions and 10 genes.
The model file names no subsystems; reactions are grouped by the subsystem or pathway that their identifiers have in BiGG, VMH, KEGG or MetaCyc, so a group may be only a fragment of its pathway.

1. Acetyl-CoA synthase (propionate), EC 6.2.1.17
   ATP + Coenzyme A + Propionate (n-C3:0) -> AMP + Propanoyl-CoA + Diphosphate  (cytosol)
   Genes: acs [WP_038676104_1] or KR76_RS24335 [WP_038682046_1] or KR76_RS12805 [WP_052138575_1]

2. Propionyl-CoA carboxylase, EC 6.4.1.3
   ATP + Bicarbonate + Propanoyl-CoA -> ADP + H+ + (S)-Methylmalonyl-CoA + Phosphate  (cytosol)
   Genes: (KR76_RS00890 [WP_038675962_1] and KR76_RS00895 [WP_038675964_1]) or (KR76_RS00890 [WP_038675962_1] and WP_082004000.1) or (KR76_RS00895 [WP_038675964_1] and WP_082003845.1) or (WP_038680411.1 and KR76_RS26115 [WP_038682528_1])

3. (S)-Methylmalonate semialdehyde:NAD+ oxidoreductase (CoA-propanoylating), EC 1.2.1.27
   Coenzyme A + Nicotinamide adenine dinucleotide + (S)-Methylmalonate semialdehyde -> CO2 + Nicotinamide adenine dinucleotide - reduced + Propanoyl-CoA  (cytosol)
   Genes: KR76_RS16095 [WP_038679707_1]

Genes: acs, KR76_RS24335, KR76_RS12805, KR76_RS16095, KR76_RS00890, KR76_RS00895, WP_082004000.1, WP_082003845.1, WP_038680411.1, KR76_RS26115